A KEGG organism pathway
Organism: Nocardia iowensis (Prokaryotes > Bacteria > Actinomycetota > Nocardia)
Projected from a reference pathway through KEGG orthologs, so not all of it need apply to this organism.

## Reaction sequence 1
1) L-Glutamate => N-Acetyl-L-glutamate. Acetyl-CoA + L-Glutamate <=> CoA + N-Acetyl-L-glutamate (R00259, EC 2.3.1.1). Catalysed by amino-acid N-acetyltransferase: KV110_29170; glutamate N-acetyltransferase / amino-acid N-acetyltransferase: argJ (KV110_12905); N-acetylglutamate synthase: KV110_38875.
2) N-Acetyl-L-glutamate => N-Acetyl-L-glutamate 5-phosphate. ATP + N-Acetyl-L-glutamate <=> ADP + N-Acetyl-L-glutamate 5-phosphate (R02649, EC 2.7.2.8). Catalysed by acetylglutamate kinase: argB (KV110_12910).
3) N-Acetyl-L-glutamate 5-phosphate => N-Acetyl-L-glutamate 5-semialdehyde. N-Acetyl-L-glutamate 5-semialdehyde + Orthophosphate + NADP+ <=> N-Acetyl-L-glutamate 5-phosphate + NADPH + H+ (R03443, EC 1.2.1.38). Catalysed by N-acetyl-gamma-glutamyl-phosphate reductase: argC (KV110_12900).
4) N-Acetyl-L-glutamate 5-semialdehyde => N-Acetylornithine. N-Acetylornithine + 2-Oxoglutarate <=> N-Acetyl-L-glutamate 5-semialdehyde + L-Glutamate (R02283, EC 2.6.1.11). Catalysed by acetylornithine/N-succinyldiaminopimelate aminotransferase: KV110_12915.
5) N-Acetylornithine => L-Ornithine. N-Acetylornithine + H2O <=> Acetate + L-Ornithine (R00669, EC 3.5.1.16). Catalysed by acetylornithine deacetylase: KV110_38415. Alternatively: N-Acetylornithine + L-Glutamate <=> L-Ornithine + N-Acetyl-L-glutamate (R02282, EC 2.3.1.35). Catalysed by glutamate N-acetyltransferase / amino-acid N-acetyltransferase: argJ.

## Reaction sequence 2
1) Ammonia => L-Glutamine. ATP + L-Glutamate + Ammonia <=> ADP + Orthophosphate + L-Glutamine (R00253, EC 6.3.1.2). Catalysed by glutamine synthetase: KV110_09775, KV110_11155, glnA (KV110_11235), glnA (KV110_26025), KV110_31565.
2) L-Glutamine => Carbamoyl phosphate. 2 ATP + L-Glutamine + HCO3- + H2O <=> 2 ADP + Orthophosphate + L-Glutamate + Carbamoyl phosphate (R00575, EC 6.3.5.5). Catalysed by carbamoyl-phosphate synthase large subunit: KV110_17825, carB (KV110_27510); carbamoyl-phosphate synthase small subunit: carA (KV110_27515).
3) Carbamoyl phosphate => L-Citrulline. Carbamoyl phosphate + L-Ornithine <=> Orthophosphate + L-Citrulline (R01398, EC 2.1.3.3). Catalysed by ornithine carbamoyltransferase: argF (KV110_12920).
4) L-Citrulline => N-(L-Arginino)succinate. ATP + L-Citrulline + L-Aspartate <=> AMP + Diphosphate + N-(L-Arginino)succinate (R01954, EC 6.3.4.5). Catalysed by argininosuccinate synthase: KV110_12935.
5) N-(L-Arginino)succinate => L-Arginine. N-(L-Arginino)succinate <=> Fumarate + L-Arginine (R01086, EC 4.3.2.1). Catalysed by argininosuccinate lyase: argH (KV110_12940).
6) L-Arginine => CO2 + Ammonia. L-Arginine + 2 H2O <=> L-Ornithine + CO2 + 2 Ammonia (R13308, EC 3.5.3.27). Catalysed by arginine dihydrolase: KV110_25865.

## Further reactions
- N-Acetyl-L-citrulline => L-Citrulline. N-Acetyl-L-citrulline + H2O <=> Acetate + L-Citrulline (R09107, EC 3.5.1.16). Catalysed by acetylornithine deacetylase: KV110_38415.
- L-Arginine => L-Ornithine + Urea. L-Arginine + H2O <=> L-Ornithine + Urea (R00551, EC 3.5.3.1). Catalysed by arginase: KV110_25125, KV110_40685.
- L-Glutamate <=> Ammonia. L-Glutamate + NAD+ + H2O <=> 2-Oxoglutarate + Ammonia + NADH + H+ (R00243, EC 1.4.1.2). Catalysed by glutamate dehydrogenase: KV110_09165.
- L-Arginine <=> L-Citrulline. L-Arginine + H2O <=> L-Citrulline + Ammonia (R00552, EC 3.5.3.6). Catalysed by arginine deiminase: arcA (KV110_36410).
- L-Arginine <=> L-Citrulline. 2 L-Arginine + 3 Reduced flavodoxin + 4 Oxygen <=> 2 L-Citrulline + 2 Nitric oxide + 3 Oxidized flavodoxin + 4 H2O (R11711, EC 1.14.14.47). Catalysed by nitric-oxide synthase, bacterial: KV110_00965.
- L-Glutamine => Ammonia. L-Glutamine + H2O <=> L-Glutamate + Ammonia (R00256, EC 3.5.1.2, 6.3.5.5). Catalysed by glutaminase: glsA (KV110_28480); carbamoyl-phosphate synthase large subunit: KV110_17825, carB; carbamoyl-phosphate synthase small subunit: carA; phosphoribosylformylglycinamidine synthase subunit PurQ / glutaminase: purQ (KV110_03455).
- Urea <=> Urea-1-carboxylate. ATP + Urea + HCO3- <=> ADP + Orthophosphate + Urea-1-carboxylate (R00774, EC 6.3.4.6). Catalysed by urea/guanidine carboxylase: KV110_37025.
- Urea-1-carboxylate => CO2. Urea-1-carboxylate + H2O <=> 2 CO2 + 2 Ammonia (R00005, EC 3.5.1.54). Catalysed by allophanate hydrolase: atzF (KV110_02245).
- Urea => Ammonia + HCO3-. Urea + 2 H2O <=> HCO3- + 2 Ammonia (R13420, EC 3.5.1.5). Catalysed by urease subunit alpha: KV110_20095; urease subunit beta: KV110_20090; urease subunit gamma: KV110_20085.
- 2-Oxoglutarate => L-Glutamate. L-Alanine + 2-Oxoglutarate <=> Pyruvate + L-Glutamate (R00258, EC 2.6.1.2). Catalysed by alanine-synthesizing transaminase: KV110_39535.
- 2-Oxoglutarate => L-Glutamate. L-Aspartate + 2-Oxoglutarate <=> Oxaloacetate + L-Glutamate (R00355, EC 2.6.1.1). Catalysed by aspartate aminotransferase: KV110_23750.

The pathway described above: Arginine biosynthesis - Nocardia iowensis
KEGG pathway nie00220
Class: Metabolism > Amino acid metabolism

## Modules complete in this genome
- Ornithine biosynthesis, glutamate => ornithine (M00028)
- Arginine biosynthesis, ornithine => arginine (M00844)
- Ornithine-ammonia cycle (M00978)
